# RNA processing > organelle machinery > RNA modification > C-to-U RNA editing > PPR-type RNA editing factor activities > RNA editing factor (MEF9)

Organism: Asparagus officinalis
Source: MapMan bin assignment (PLAZA 5.0)

Genes assigned to this bin (1):
- evm.TU.AsparagusV1_08.2432.V1.1

Identifier: 16.11.3.3.4.7
Parent bin: RNA processing > organelle machinery > RNA modification > C-to-U RNA editing > PPR-type RNA editing factor activities
